S-adenosyl-L-methionine biosynthesis in Lottiidibacillus patelloidae

Class: Amino-acid biosynthesis. Proteins placed by automatic annotation (unreviewed entries).

Sub-pathway: S-adenosyl-L-methionine from L-methionine
Step 1 of 1: methionine adenosyltransferase (EC 2.5.1.6). Genes: metK (CIB95_13545, A0A263BRD1)
  L-methionine + ATP + H2O = S-adenosyl-L-methionine + phosphate + diphosphate [RHEA:21080]
